Regulon: augustus_masked-scaffold00362-abinit-gene-0.10 targets (part 9 of 21)
Species: Castanea mollissima
Database: PlantRegMap

Genes with the motif in their promoter, continued:
g51113, g51125, g51135, g51139, g51146, g51148, g51155, g51156, g51159, g5116, g51162, g51163, g51168, g51174, g51175, g51177, g5118, g51180, g51184, g51190, g51191, g51194, g51200, g51201, g51209,
g51210, g51214, g51217, g5122, g51222, g51226, g51227, g51229, g51231, g51233, g51234, g51235, g51238, g5124, g51240, g51241, g51252, g51268, g51269, g5127, g51276, g51280, g51285, g51302, g51309,
g51314, g51318, g51321, g51322, g51328, g51329, g51332, g51333, g51334, g51336, g5134, g51344, g51349, g51351, g51359, g51360, g51361, g51365, g51369, g5137, g51377, g5138, g51381, g51382, g51388,
g51389, g51391, g51393, g51397, g51398, g51413, g51414, g51415, g51417, g51422, g51423, g51427, g51428, g5143, g51430, g51436, g51445, g51451, g51452, g51454, g51461, g51462, g51467, g51468, g51474,
g51475, g5148, g51480, g51481, g51487, g51489, g51494, g5150, g51503, g51504, g51508, g51509, g5152, g51521, g51528, g51538, g5154, g51543, g5155, g51550, g51557, g51558, g51559, g51560, g51570,
g51572, g51584, g51593, g51594, g51612, g51613, g51614, g51625, g51631, g51633, g51634, g51637, g51638, g51644, g51647, g5165, g51653, g51655, g51656, g51660, g51661, g51666, g51668, g51670, g51673,
g51678, g51679, g51680, g51682, g51687, g51689, g5171, g51716, g51719, g51720, g51723, g51727, g51729, g51734, g5174, g51744, g51753, g51756, g5177, g51770, g51779, g51790, g51792, g518, g51802,
g51806, g51813, g51816, g51822, g51823, g51824, g51827, g5183, g51830, g51837, g51843, g51848, g51853, g51856, g51866, g51867, g51870, g51871, g51873, g51877, g51878, g51884, g51885, g51886, g51888,
g51889, g5189, g51895, g51896, g51906, g51908, g51914, g51917, g51920, g51929, g51932, g51935, g51944, g51950, g51951, g51955, g51960, g51966, g51968, g51969, g5197, g51972, g51973, g51980, g51987,
g5199, g51998, g52003, g52007, g5201, g52014, g5202, g52024, g5203, g52036, g5204, g52040, g52049, g52057, g52058, g52061, g52063, g52064, g5207, g52072, g5208, g5209, g52091, g52099, g521,
g52100, g52102, g52106, g52123, g52125, g52127, g52130, g52132, g52133, g5214, g52140, g52143, g52144, g52158, g5217, g52170, g52171, g52181, g52182, g52194, g52195, g52198, g52204, g52208, g5221,
g52213, g52214, g52219, g5222, g52224, g52225, g52227, g52231, g52235, g52238, g52242, g52260, g52299, g5230, g52301, g52305, g52316, g52324, g52326, g5233, g52330, g52331, g52344, g52347, g52354,
g52361, g52363, g52374, g5238, g52381, g5239, g52394, g5240, g52403, g52409, g5241, g52411, g52418, g52422, g5243, g52438, g52440, g52446, g52457, g52462, g52463, g52465, g5247, g52488, g5249,
g52495, g5250, g52501, g52502, g52504, g5251, g52514, g52516, g52522, g52525, g52526, g52528, g52530, g52531, g52532, g52541, g52548, g52561, g52571, g52573, g52574, g52577, g52589, g52591, g52595,
g52601, g52609, g52619, g52621, g52626, g5263, g52632, g5264, g52643, g52645, g52649, g52655, g52656, g5266, g52660, g52662, g52663, g52675, g52687, g52688, g52691, g52696, g52702, g52703, g52706,
g52708, g5272, g52728, g52739, g52741, g52742, g52743, g52744, g52745, g52756, g52758, g52761, g52766, g5277, g52770, g52772, g52780, g52784, g52790, g52799, g52807, g52810, g52815, g52818, g52819,
g52820, g52822, g52824, g52836, g52838, g52857, g52859, g5286, g52860, g52861, g52863, g52883, g52884, g5289, g52894, g52896, g52898, g52899, g5290, g52904, g52907, g52908, g52910, g52921, g52940,
g52942, g52948, g52964, g52971, g52981, g52983, g52987, g5299, g52992, g52994, g52996, g53000, g53001, g53007, g53013, g53015, g53017, g5303, g53030, g53036, g53042, g53044, g53048, g53050, g53052,
g53056, g53057, g53058, g53061, g53068, g53070, g53071, g53073, g5308, g53087, g5309, g531, g53105, g53106, g53107, g5311, g5312, g53120, g53121, g53130, g53133, g53134, g53135, g53137, g53138,
g53144, g53154, g53166, g53168, g5317, g53171, g5318, g53183, g53185, g53188, g53189, g5319, g53198, g53199, g532, g53204, g5321, g53212, g53221, g53234, g53235, g53243, g53251, g53253, g53254,
g53255, g53256, g53264, g53266, g53272, g53273, g53276, g53287, g53296, g53298, g53299, g5330, g53304, g53316, g53317, g53318, g53329, g53332, g53333, g53337, g5334, g5335, g53352, g53357, g5336,
g53360, g53364, g53365, g53368, g5337, g53370, g53381, g53382, g53387, g53389, g53397, g53403, g53410, g53417, g53425, g53426, g53440, g53444, g53445, g53450, g53461, g5347, g53471, g53472, g53475,
g53476, g53482, g5349, g53491, g535, g53514, g53515, g53516, g53518, g53519, g5352, g53527, g53528, g53539, g53548, g5355, g53552, g53557, g53564, g53565, g53567, g5357, g53573, g53575, g53577,
g53579, g53597, g53599, g53603, g53611, g53620, g53624, g53627, g53629, g53634, g53635, g53637, g53638, g53639, g5365, g53651, g5366, g53662, g53667, g53675, g53676, g53679, g5368, g53681, g5369,
g537, g53701, g53703, g53714, g53716, g5372, g53721, g5373, g53733, g53737, g5374, g53740, g5375, g53750, g53751, g53758, g5376, g53762, g53765, g5377, g53772, g53775, g53780, g53781, g53783,
g53785, g53803, g53814, g53816, g53818, g53819, g53824, g53828, g53835, g53848, g53850, g53860, g53861, g53866, g53871, g53872, g53878, g53882, g53883, g5389, g53891, g53901, g53908, g53909, g5391,
g53913, g53915, g53916, g53919, g53928, g53942, g53947, g53950, g53958, g5396, g53960, g5397, g53971, g53973, g53976, g53978, g53979, g5398, g53980, g53987, g5399, g53990, g53991, g53995, g53997,
g53998, g5400, g54005, g54007, g5401, g54010, g54015, g54018, g5403, g54036, g54042, g54048, g54055, g54064, g54067, g54074, g54077, g54078, g54080, g541, g5410, g54107, g5411, g54110, g54112,
g54113, g54117, g54119, g54132, g54133, g54138, g5414, g54141, g54147, g54149, g54150, g54151, g54157, g54159, g54160, g54166, g54174, g54179, g54186, g54198, g54201, g54202, g54210, g54220, g54221,
g54225, g5423, g54234, g54235, g54237, g54241, g54254, g5426, g54262, g54264, g54266, g54271, g54287, g54290, g54295, g543, g5430, g54301, g54306, g54310, g54316, g54318, g5432, g54328, g5433,
g54333, g54335, g54338, g54342, g54359, g5436, g54363, g54364, g54367, g54382, g54395, g54398, g544, g54411, g54412, g54417, g54420, g54422, g54426, g54428, g54429, g54447, g5445, g54450, g54455,
g54459, g54460, g54468, g54470, g54473, g54479, g5448, g54480, g54486, g5449, g54491, g54493, g54495, g54497, g545, g5450, g54503, g54504, g54505, g54506, g54507, g54509, g54513, g54517, g5452,
g54520, g54521, g54523, g54535, g54539, g5454, g54542, g54543, g54544, g5455, g54555, g54559, g54569, g5457, g54575, g54581, g54582, g54583, g54588, g54589, g54598, g54599, g5460, g54605, g54606,
g5461, g54616, g54617, g54619, g54621, g54624, g54626, g54627, g54628, g54629, g54632, g54635, g5464, g54643, g54646, g54651, g54653, g54663, g54664, g54669, g54672, g54680, g54681, g54682, g54687,
g54694, g54696, g54697, g5470, g54703, g54705, g54716, g54718, g5472, g54725, g54727, g54729, g5473, g54731, g54742, g54746, g54758, g54759, g5476, g54760, g54769, g54775, g54787, g54789, g5479,
g54797, g54799, g5480, g54800, g54809, g54815, g54819, g5482, g54832, g54838, g54840, g54849, g54850, g54858, g54860, g54865, g54868, g54869, g54875, g54879, g5488, g54881, g54884, g54886, g54889,
g54894, g54895, g54896, g549, g54900, g54905, g54906, g54920, g54931, g54934, g54938, g54941, g54945, g54946, g5495, g54950, g5497, g54970, g54971, g54986, g5499, g54991, g5500, g55003, g55008,
g5501, g55027, g55035, g55048, g5505, g5506, g55060, g55066, g5507, g55072, g55078, g55080, g55083, g55087, g55089, g5509, g55096, g55099, g5510, g55102, g55105, g55107, g55109, g5511, g55116,
g55118, g55120, g55124, g55125, g55132, g55135, g55143, g55144, g55150, g55155, g55158, g55159, g55175, g5518, g55184, g55187, g55189, g552, g5520, g55202, g55205, g5521, g55211, g55214, g55216,
g55227, g55231, g55232, g55237, g55238, g55242, g55246, g55248, g55253, g5526, g5527, g55276, g5528, g55283, g55285, g55290, g55291, g55292, g55293, g55295, g553, g5530, g55303, g55310, g55316,
g55317, g55325, g55329, g5533, g55330, g55332, g55334, g55355, g55357, g55358, g55359, g55361, g55366, g55367, g5537, g55374, g55384, g55392, g55394, g55395, g55397, g55399, g55406, g55409, g55410,
g55412, g55420, g55422, g55440, g55448, g55449, g55451, g55463, g55469, g5547, g55474, g55475, g55477, g5548, g55486, g55489, g55492, g55494, g5550, g55502, g55504, g55508, g5552, g55521, g55525,
g5553, g55530, g55536, g55539, g55544, g55545, g55553, g55568, g55570, g55575, g55586, g55587, g5559, g5560, g55604, g55609, g55612, g55616, g55626, g55628, g55629, g55648, g55650, g55655, g55661,
g55662, g55666, g55668, g55679, g55680, g55685, g55686, g55688, g55691, g55696, g55699, g557, g55707, g55712, g55715, g55717, g55721, g55724, g55727, g55730, g55731, g55734, g55742, g55743, g55744,
g55745, g55767, g55770, g55774, g55777, g5578, g55781, g55786, g55790, g55791, g55794, g55795, g55799, g55800, g5582, g55820, g55831, g55844, g55851, g55852, g55864, g55877, g55879, g55882, g55887,
g55890, g55892, g55914, g55915, g55918, g5592, g55922, g55924, g55928, g55940, g55946, g55948, g55955, g55968, g55971, g55972, g55973, g55975, g55976, g55977, g55978, g55988, g55989, g5599, g55993,
g55997, g55998, g5600, g56015, g56019, g56022, g56024, g56026, g56033, g56037, g56042, g56048, g56053, g56059, g56062, g56064, g56067, g56075, g56079, g56086, g56092, g56093, g56104, g5611, g56110,
g56112, g56120, g56121, g56122, g56125, g56131, g56138, g56142, g56147, g56148, g56171, g56172, g56178, g56179, g5618, g56181, g56182, g56184, g56186, g56189, g56192, g56196, g56198, g562, g56201,
g56203, g56207, g56212, g56214, g56226, g56232, g56234, g56236, g56239, g5624, g56241, g56242, g56245, g56250, g56252, g5627, g56270, g56277, g56284, g56290, g56308, g56312, g56327, g56328, g56331,
g56332, g5634, g56357, g56363, g56364, g56365, g56369, g56382, g56385, g56396, g5640, g56401, g56409, g56412, g56422, g56424, g56426, g5643, g56448, g56449, g5645, g56450, g56451, g56455, g56460,
g56463, g5647, g56473, g56475, g56477, g56487, g56489, g56490, g56496, g5650, g56503, g56506, g56508, g56514, g56516, g56517, g5652, g56520, g56522, g56523, g56530, g56535, g56536, g56541, g56545,
g5655, g56550, g56552, g56559, g5656, g56562, g56566, g56571, g56575, g56576, g56578, g56584, g56585, g56587, g56602, g56607, g5661, g56613, g56615, g5662, g56620, g56622, g56629, g56632, g56635,
g56637, g56638, g56644, g56647, g56648, g56656, g56671, g56681, g56682, g56696, g5671, g56714, g56718, g5672, g56730, g56736, g56741, g56748, g56750, g56753, g56758, g56762, g56766, g56774, g56780,
g56783, g56784, g56785, g56786, g56796, g56798, g5680, g56803, g56804, g56807, g56814, g56815, g56816, g56817, g56826, g5683, g56833, g56841, g56844, g56847, g56856, g56860, g56866, g56872, g56873,
g56892, g56893, g56895, g56896, g56897, g56898, g56899, g569, g56900, g56905, g56907, g56915, g56916, g56918, g56919, g56920, g56927, g5693, g56932, g56933, g56936, g56945, g56947, g56948, g5696,
g56975, g56976, g56980, g56983, g56988, g56990, g570, g5700, g57000, g57002, g57003, g57004, g57008, g57009, g57013, g57015, g57021, g57024, g57034, g57041, g57043, g57046, g57047, g57051, g57065,
g57066, g5707, g57070, g57074, g57075, g57079, g5708, g57081, g57088, g5709, g57094, g57097, g5710, g57105, g57106, g57108, g57109, g57115, g57116, g57121, g57123, g57137, g57140, g57155, g57156,
g57168, g57176, g57181, g5719, g57190, g57191, g57192, g57196, g5720, g57201, g57203, g57206, g57208, g57216, g57220, g57221, g57223, g57227, g57230, g57231, g57238, g57242, g57243, g57258, g5726,
g57267, g57269, g57281, g5729, g57291, g57299, g5730, g57302, g57308, g57311, g57313, g57318, g57319, g57324, g57328, g57334, g57335, g57340, g57344, g57347, g57351, g57356, g57362, g57369, g57381,
g57390, g57392, g57401, g57422, g5743, g57443, g57445, g5745, g57452, g57463, g57466, g57467, g57472, g57473, g57485, g57498, g5750, g57504, g57514, g57517, g57519, g57525, g57526, g5753, g57535,
g57542, g57544, g57545, g57551, g57553, g57557, g57564, g57568, g57569, g57590, g57601, g57618, g57619, g5762, g57621, g5763, g57631, g57638, g57639, g57654, g57656, g5766, g57660, g57661, g57662,
g57667, g57669, g57677, g57680, g57692, g57695, g57696, g57701, g57703, g57704, g57713, g57718, g57731, g57735, g57745, g57749, g5775, g57755, g57763, g57768, g57770, g57774, g57779, g57781, g57784,
g57787, g57788, g57793, g57808, g5781, g57822, g57834, g57835, g57840, g57844, g57848, g57867, g5787, g57876, g57877, g57888, g57894, g57905, g57908, g57911, g57912, g57914, g57925, g57930, g57935,
g57939, g57942, g57945, g57949, g57954, g57960, g57965, g57967, g57969, g57973, g57976, g57981, g57988, g57996, g57998, g58, g58004, g58014, g58029, g5804, g58040, g58053, g58060, g58063, g58066,
g58072, g58076, g58077, g58087, g58088, g58095, g58096, g58101, g58108, g58122, g58151, g58152, g58162, g58166, g58172, g58177, g58184, g5819, g58192, g58199, g58222, g58224, g58226, g58230, g58231,
g58235, g58236, g5824, g58240, g58252, g58253, g58261, g58270, g58274, g58275, g58279, g58282, g58289, g58292, g58294, g58305, g58308, g5831, g58312, g58313, g58319, g58323, g58328, g58330, g58336,
g58344, g58355, g58359, g5837, g58371, g58373, g58374, g58375, g58380, g58385, g58387, g58393, g58398, g58404, g58407, g58408, g58410, g58412, g58416, g58417, g58419, g58427, g58432, g58433, g5844,
g58445, g58451, g58452, g58453, g58457, g58471, g58474, g58475, g58476, g5848, g58487, g5849, g58491, g58495, g58496, g58497, g585, g5850, g58503, g58507, g58510, g58512, g5852, g58523, g58526,
g58531, g58535, g5854, g58542, g58553, g58554, g58567, g58576, g58577, g58586, g58594, g58597, g58605, g58607, g58608, g58615, g58622, g58623, g58624, g58627, g58638, g58641, g58643, g58646, g5866,
g58663, g5867, g58674, g58675, g58684, g58685, g58687, g5869, g58691, g58696, g5871, g58710, g58717, g58723, g58724, g58725, g5873, g58732, g58733, g58734, g5874, g58759, g5876, g58760, g58766,
g58772, g58773, g58777, g58780, g58781, g58784, g58785, g58787, g5879, g58797, g58804, g5882, g58825, g58829, g5884, g5885, g58855, g58858, g5886, g58861, g58865, g5887, g58874, g58883, g58885,
g58889, g5889, g58891, g5890, g58900, g58903, g58906, g58908, g58913, g58917, g5892, g58922, g58924, g58926, g58930, g58932, g58933, g58934, g58939, g5894, g58941, g58946, g58955, g58961, g58964,
g58967, g59008, g59012, g59013, g59014, g59021, g59023, g59035, g59039, g5904, g59041, g59046, g59047, g59057, g59064, g59065, g59073, g59080, g59086, g59094, g591, g59101, g59109, g59113, g59118,
g59120, g59121, g59133, g59146, g59147, g59149, g5916, g59160, g59162, g59163, g59175, g59184, g59187, g59195, g5920, g59211, g59212, g59214, g59222, g59230, g59233, g59234, g59240, g59245, g59249,
g59251, g59262, g59273, g59277, g5928, g59281, g59282, g59289, g5929, g59294, g59296, g59299, g5930, g5931, g59319, g59330, g59337, g59341, g59343, g59344, g59349, g59352, g59354, g59355, g59357,
g5936, g59368, g59369, g59377, g59381, g59390, g59392, g59399, g59404, g59413, g59418, g59429, g5943, g59430, g59431, g59432, g59434, g59449, g59450, g59453, g59465, g59468, g59481, g59485, g59492,
g59494, g59495, g59503, g59508, g59521, g59522, g59527, g59528, g59529, g5953, g59530, g59543, g59548, g59555, g5956, g59562, g59567, g59568, g5957, g59570, g59576, g59579, g5958, g59594, g59610,
g59612, g59615, g5963, g59637, g5964, g59643, g5965, g59652, g59657, g59659, g5966, g59660, g59667, g59669, g59673, g59675, g59676, g59688, g59689, g5969, g59691, g59694, g597, g5970, g59704,
g59706, g5971, g59711, g59712, g59715, g59718, g59719, g59730, g59731, g59735, g59736, g59743, g59761, g59762, g59763, g59767, g59768, g5977, g59770, g59775, g5979, g59790, g59796, g59797, g59806,
g59807, g59815, g59825, g59830, g59838, g59839, g59844, g59846, g59849, g59850, g59851, g59860, g59862, g59876, g59883, g59888, g59889, g59890, g59891, g599, g5990, g59901, g59903, g59908, g59909,
g59918, g59923, g59925, g59931, g59935, g59940, g59941, g5995, g59955, g5996, g59960, g59963, g5997, g59981, g59987, g59996, g59999, g6000, g60000, g60008, g60009, g6001, g60013, g60018, g60019,
g60026, g60032, g60038, g60040, g60041, g60047, g6005, g60051, g6006, g60064, g60068, g60079, g60083, g60089, g60097, g6011, g60112, g60114, g60118, g60142, g60153, g60162, g60166, g60172, g60177,
g60183, g60186, g60194, g60196, g60199, g60202, g60204, g60205, g60207, g60216, g60224, g60235, g60239, g60241, g60249, g6025, g60250, g60255, g60259, g6026, g60273, g60276, g6028, g60280, g60282,
g60283, g60292, g60299, g6030, g6031, g60311, g60312, g60314, g60324, g60325, g60327, g60338, g60344, g60346, g60348, g60354, g60356, g60359, g60364, g60365, g60375, g60376, g60377, g60384, g60393,
g60395, g60402, g60406, g60408, g6041, g60414, g60418, g60420, g60421, g60423, g60427, g6043, g6044, g60440, g60450, g60456, g60457, g60460, g60464, g60469, g60470, g60478, g6048, g60480, g60487,
g60489, g60503, g60525, g60531, g60532, g60534, g60535, g60536, g60540, g60552, g60556, g60560, g60562, g60563, g60572, g60576, g60589, g606, g60609, g60616, g60621, g60626, g60629, g60637, g60639,
g60641, g60657, g60661, g60662, g60667, g60671, g60677, g60690, g60697, g60700, g60702, g60705, g60708, g60709, g60711, g60713, g60717, g6072, g60722, g60726, g60729, g6073, g60730, g60734, g60735,
g60737, g60740, g60752, g60757, g60758, g6076, g60765, g60779, g60784, g60790, g608, g60801, g60804, g60805, g60810, g60814, g60830, g60834, g60837, g6084, g6086, g60868, g6087, g60873, g60879,
g60880, g60883, g60884, g60885, g6089, g60895, g60901, g60907, g6091, g60914, g60915, g60920, g60923, g60924, g60926, g6093, g60932, g60935, g6094, g60942, g60944, g6095, g60951, g60953, g6096,
g60968, g60971, g60975, g60988, g60993, g60997, g61, g61002, g61006, g61008, g61010, g61017, g61020, g61022, g61023, g61026, g61027, g61028, g61035, g61037, g61042, g6105, g61053, g61056, g61062,
g61065, g6107, g61070, g61092, g6110, g61101, g6111, g61116, g6112, g61125, g61135, g61144, g61152, g61153, g61159, g6116, g61168, g61179, g61189, g61190, g61192, g61193, g61201, g61215, g61227,
g61228, g61236, g6124, g61245, g61251, g61252, g61256, g61259, g61260, g61267, g61268, g61280, g61290, g61293, g61310, g61312, g61315, g61316, g61321, g61322, g61323, g61330, g61339, g61343, g61353,
g6136, g61361, g61364, g61367, g61370, g61373, g61375, g61379, g61388, g6139, g61390, g61392, g61403, g61413, g61416, g61418, g61438, g61439, g61441, g61442, g61448, g61454, g61458, g61465, g61469,
g61471, g61477, g6148, g61485, g61487, g61492, g61496, g61504, g61506, g61509, g61511, g61519, g6152, g6154, g61542, g61549, g61561, g61563, g61566, g61567, g61571, g61573, g61574, g61587, g61593,
g61595, g61601, g6161, g61614, g61615, g61619, g61622, g61624, g61626, g61639, g6164, g61641, g61643, g61648, g61652, g61653, g61654, g61658, g61662, g61667, g61672, g61673, g61674, g61688, g61700,
g61708, g61712, g61718, g61722, g61733, g61735, g61739, g61740, g61741, g61742, g6175, g61758, g6176, g61765, g6177, g61770, g61775, g61776, g6178, g61783, g61785, g61786, g61791, g618, g61800,
g61813, g61814, g61819, g61843, g61848, g61853, g61854, g61871, g61878, g6188, g61881, g61905, g61918, g61919, g61922, g61926, g61928, g61930, g61940, g61941, g61946, g6195, g61958, g61962, g61980,
g61981, g61988, g61993, g61994, g62005, g62006, g62008, g62014, g62016, g62022, g62024, g62031, g62037, g62038, g62050, g62066, g62071, g62074, g62079, g6208, g62086, g62090, g62095, g6210, g62106,
g6211, g62113, g62114, g62119, g62125, g62126, g62127, g62128, g62134, g62146, g62147, g62151, g62155, g62158, g62164, g6217, g62170, g62171, g62181, g62182, g62184, g62193, g62195, g62206, g6221,
g62216, g62218, g62229, g6223, g62231, g62232, g62234, g62242, g62245, g62246, g62253, g62256, g62261, g6227, g62274, g62280, g62282, g62288, g6229, g623, g62303, g6232, g62325, g62338, g62344,
g62355, g62358, g62362, g62371, g6238, g62382, g62388, g62391, g62398, g62400, g62404, g6241, g62413, g62418, g62419, g62420, g62422, g62427, g62436, g62438, g62448, g62457, g62474, g62476, g62478,
g6248, g62491, g62493, g62496, g62503, g62507, g62515, g6252, g6253, g62530, g62531, g62532, g62533, g62537, g62544, g62546, g62549, g62559, g62571, g62572, g62575, g62586, g62587, g6259, g62604,
g62613, g62628, g62638, g6264, g62643, g62649, g62653, g62656, g6267, g62672, g62675, g62677, g62678, g6268, g62683, g62684, g62699, g62700, g62701, g62706, g62721, g62722, g62725, g62734, g62736,
g62739, g62746, g62747, g62752, g62765, g62770, g62773, g62777, g62781, g62783, g62784, g62788, g6279, g62790, g62792, g62795, g62797, g62799, g62800, g62804, g62805, g6281, g62811, g62814, g62815,
g62821, g62828, g6283, g62838, g6284, g62840, g62841, g62854, g62855, g62862, g62863, g62864, g6287, g62870, g62876, g62879, g62895, g62898, g62899, g62902, g62905, g6291, g62913, g62915, g62916,
g62919, g6292, g62923, g62924, g62933, g62934, g62938, g62951, g62954, g62955, g62958, g62959, g6296, g62965, g6297, g62975, g62985, g62988, g62998, g6300, g63001, g63005, g63007, g63017, g63034,
g63036, g63037, g63042, g63047, g63049, g63056, g63057, g63059, g63065, g63069, g63070, g63085, g63092, g63097, g631, g63107, g63115, g6312, g63120, g63121, g63126, g6314, g63142, g63146, g63149,
g6315, g63151, g63156, g6316, g63161, g63166, g63167, g63172, g6318, g63180, g63185, g63189, g63195, g63198, g632, g63203, g63209, g63214, g6322, g63220, g63222, g63233, g63235, g63236, g63239,
g63242, g63244, g63246, g63258, g63263, g63269, g63271, g63278, g63288, g63293, g633, g63309, g63314, g63315, g63325, g63327, g63328, g63333, g63340, g63345, g63346, g63350, g63351, g63356, g63357,
g6337, g63374, g63381, g63382, g63384, g63387, g63392, g63397, g63398, g6340, g63408, g6341, g63414, g63415, g63421, g63424, g63428, g6343, g63438, g63453, g63460, g63471, g63475, g63478, g6349,
g63490, g63497, g63502, g63510, g63522, g63523, g63526, g63530, g63531, g63534, g63538, g6354, g63541, g63543, g63556, g63557, g6356, g63561, g63562, g63563, g63564, g63566, g63567, g63570, g63573,
g63578, g6358, g63582, g63599, g63600, g63609, g63611, g63620, g63624, g63628, g63632, g63635, g6364, g63645, g63655, g63662, g63663, g63664, g63667, g6367, g63675, g63681, g63686, g63690, g63691,
g6371, g63713, g63725, g63728, g63731, g63733, g63734, g63739, g63740, g63741, g63742, g63750, g63752, g63766, g6377, g63772, g63779, g63787, g63799, g6380, g63807, g6381, g63814, g63818, g6382,
g6383, g63830, g63833, g63834, g63839, g63843, g63849, g63854, g63862, g63882, g63885, g6389, g63890, g63893, g63895, g639, g63908, g6391, g63916, g63918, g63938, g63941, g63949, g63955, g63964,
g63965, g63973, g63980, g63988, g6399, g64, g640, g6400, g64006, g64007, g64013, g6402, g64020, g64025, g64027, g64028, g6403, g64036, g6404, g64042, g64046, g64047, g64048, g64049, g6405,
g64053, g64055, g6406, g64072, g64073, g64074, g64080, g64082, g64092, g64094, g6410, g64121, g64123, g64125, g64139, g6414, g64140, g64145, g64146, g64147, g64148, g64151, g64152, g64157, g64159,
g6416, g64160, g64171, g64174, g64178, g6418, g64180, g64181, g64187, g64192, g64199, g6420, g64202, g64211, g64218, g64222, g64227, g64232, g64236, g64240, g64245, g64246, g64253, g64261, g64264,
g64274, g64276, g64290, g64298, g64302, g64304, g6431, g64323, g64326, g64327, g64342, g64344, g64346, g64357, g64359, g64363, g64374, g64375, g64382, g64395, g644, g6440, g64407, g64411, g64418,
g64419, g64422, g64423, g64438, g64439, g6444, g64443, g64449, g64455, g64457, g64463, g64465, g64466, g64496, g64498, g64499, g64506, g64513, g64515, g6452, g64524, g64527, g64531, g64537, g64552,
g64557, g64558, g6456, g64561, g64565, g64567, g64569, g6457, g64572, g64577, g6458, g64582, g6459, g6460, g64607, g64638, g6464, g64650, g64656, g64667, g64671, g64673, g64684, g64691, g64701,
g64702, g64707, g64710, g64715, g64722, g64724, g64729, g64735, g64743, g64744, g64747, g64748, g64752, g64760, g64761, g64769, g6477, g64774, g64788, g6479, g64791, g64795, g64797, g64808, g64850,
g64853, g64857, g64867, g64868, g64872, g6488, g6489, g64893, g64895, g6490, g64900, g64901, g64907, g64911, g64918, g6492, g64923, g64930, g64936, g6494, g64946, g64947, g6495, g64958, g64964,
g64971, g64972, g64973, g64974, g64982, g64984, g64986, g65, g650, g65001, g65004, g6501, g6502, g65028, g65039, g65061, g65062, g65067, g65069, g65070, g65074, g65076, g6508, g65085, g65087,
g65092, g65096, g65099, g65102, g65118, g65124, g65127, g65138, g65149, g65153, g65154, g65158, g6516, g65169, g6517, g65170, g65171, g65173, g65179, g65182, g6519, g65196, g652, g65201, g6521,
g65215, g65217, g6522, g65220, g65234, g65240, g65241, g65242, g65244, g65246, g65250, g65259, g65262, g65264, g65272, g65278, g65282, g65285, g65299, g65304, g65306, g6531, g65328, g6533, g65360,
g65361, g65368, g6537, g65372, g65388, g6539, g65392, g65397, g654, g65403, g65405, g65411, g65414, g65415, g65417, g65426, g65429, g6543, g65434, g6544, g65445, g65455, g6546, g65461, g65466,
g65467, g6547, g65473, g65475, g65476, g65478, g65479, g65485, g65489, g65494, g65496, g65499, g65500, g65511, g65513, g65523, g65530, g65531, g65532, g65533, g6554, g65551, g65558, g65559, g6556,
g65564, g65569, g65574, g65583, g65584, g65595, g65596, g65623, g65625, g65627, g65628, g65636, g65640, g65648, g65651, g6567, g65681, g65686, g65687, g65690, g65693, g65701, g65702, g65708, g65712,
g65716, g65719, g65720, g6573, g65734, g65735, g65738, g6574, g65745, g65751, g65752, g65755, g6576, g65760, g65764, g65776, g65781, g65783, g65786, g65788, g6579, g65797, g6580, g65802, g65804,
g65810, g65814, g65833, g65835, g6585, g65850, g65855, g65865, g65868, g65886, g65887, g6589, g65891, g65894, g6590, g65901, g65908, g65925, g65927, g65928, g65929, g6593, g65956, g6597, g65974,
g65981, g65986, g65987, g65995, g6600, g66006, g66016, g66024, g66026, g66027, g66029, g66033, g66036, g6604, g66041, g66047, g6605, g66050, g66063, g66070, g66073, g66080, g66088, g6609, g66091,
g66092, g66093, g66098, g661, g6610, g66110, g66117, g66144, g6616, g66161, g66167, g6617, g66174, g66179, g66183, g66185, g66202, g66225, g66226, g66230, g66232, g66240, g66243, g66247, g66253
